Pathway: Novobiocin biosynthesis - Brucella ceti TE28753-12
KEGG pathway bcee00401
Organism: Brucella ceti TE28753-12 (Prokaryotes > Bacteria > Alphaproteobacteria > Brucella)
Genes are placed on KEGG's reference pathway by orthology. The organism may not use every step.
Only part of this genome's gene assignments is listed here.
Class: Metabolism > Biosynthesis of other secondary metabolites

## Reactions
- L-Tyrosine <=> 3-(4-Hydroxyphenyl)pyruvate. L-Tyrosine + 2-Oxoglutarate <=> 3-(4-Hydroxyphenyl)pyruvate + L-Glutamate (R00734, EC 2.6.1.1, 2.6.1.9). Catalysed by aspartate aminotransferase: V568_100566; histidinol-phosphate aminotransferase: V568_101495.
- Prephenate => 3-(4-Hydroxyphenyl)pyruvate. Prephenate + NAD+ <=> 3-(4-Hydroxyphenyl)pyruvate + CO2 + NADH + H+ (R01728, EC 1.3.1.12). Catalysed by cyclohexadieny/prephenate dehydrogenase: V568_100082.
